A KEGG organism pathway
Organism: Marinobacter adhaerens (Prokaryotes > Bacteria > other Gammaproteobacteria > Marinobacter)
Derived from the reference map by orthology, which does not show that the pathway is active here.

[Reactions]
- 1,2-Dichloroethane => 2-Chloroethanol. 1,2-Dichloroethane + H2O <=> 2-Chloroethanol + Hydrochloric acid (R05284, EC 3.8.1.5). Catalysed by haloalkane dehalogenase: dhmA (HP15_590), HP15_2669.
- 2-Chloroethanol => Chloroacetaldehyde. 2-Chloroethanol + 2 Ferricytochrome c <=> Chloroacetaldehyde + 2 Ferrocytochrome c + 2 H+ (R05285, EC 1.1.2.8). Catalysed by alcohol dehydrogenase (cytochrome c): HP15_3160, HP15_3164.
- Chloroacetaldehyde => Chloroacetic acid. Chloroacetaldehyde + NAD+ + H2O <=> Chloroacetic acid + NADH + H+ (R05286, EC 1.2.1.3). Catalysed by aldehyde dehydrogenase (NAD+): HP15_3945.
- Chloroacetic acid => Glycolate. Chloroacetic acid + H2O <=> Glycolate + Hydrochloric acid (R05287, EC 3.8.1.2). Catalysed by 2-haloacid dehalogenase: HP15_3561.
- trans-1,3-Dichloropropene => trans-3-Chloro-2-propene-1-ol. trans-1,3-Dichloropropene + H2O <=> trans-3-Chloro-2-propene-1-ol + Hydrochloric acid (R05367, EC 3.8.1.5). Catalysed by haloalkane dehalogenase: dhmA, HP15_2669.
- trans-3-Chloro-2-propene-1-ol => trans-3-Chloroallyl aldehyde. trans-3-Chloro-2-propene-1-ol + NAD+ <=> trans-3-Chloroallyl aldehyde + NADH + H+ (R05233, EC 1.1.1.1). Catalysed by alcohol dehydrogenase: HP15_1388; S-(hydroxymethyl)glutathione dehydrogenase / alcohol dehydrogenase: HP15_4017.
- trans-3-Chloroallyl aldehyde => trans-3-Chloroacrylic acid. trans-3-Chloroallyl aldehyde + H2O <=> trans-3-Chloroacrylic acid + 2 H+ (R05237, EC 1.2.1.3). Catalysed by aldehyde dehydrogenase (NAD+): HP15_3945.
- cis-1,3-Dichloropropene => cis-3-Chloro-2-propene-1-ol. cis-1,3-Dichloropropene + H2O <=> cis-3-Chloro-2-propene-1-ol + Hydrochloric acid (R05368, EC 3.8.1.5). Catalysed by haloalkane dehalogenase: dhmA, HP15_2669.
- cis-3-Chloro-2-propene-1-ol => cis-3-Chloroallyl aldehyde. cis-3-Chloro-2-propene-1-ol + NAD+ <=> cis-3-Chloroallyl aldehyde + NADH + H+ (R05234, EC 1.1.1.1). Catalysed by alcohol dehydrogenase: HP15_1388; S-(hydroxymethyl)glutathione dehydrogenase / alcohol dehydrogenase: HP15_4017.
- cis-3-Chloroallyl aldehyde => cis-3-Chloroacrylic acid. cis-3-Chloroallyl aldehyde + H2O <=> cis-3-Chloroacrylic acid + 2 H+ (R05238, EC 1.2.1.3). Catalysed by aldehyde dehydrogenase (NAD+): HP15_3945.

The pathway described above: Chloroalkane and chloroalkene degradation - Marinobacter adhaerens
KEGG pathway mad00625
Class: Metabolism > Xenobiotics biodegradation and metabolism
